Pathway: Novobiocin biosynthesis - Pseudodesulfovibrio sediminis
KEGG pathway psef00401
Organism: Pseudodesulfovibrio sediminis (Prokaryotes > Bacteria > Thermodesulfobacteriota > Pseudodesulfovibrio)
The steps and any description are KEGG's general ones. This genome's genes are matched to them by orthology.
Class: Metabolism > Biosynthesis of other secondary metabolites

## Reactions
  L-Tyrosine <=> 3-(4-Hydroxyphenyl)pyruvate. L-Tyrosine + 2-Oxoglutarate <=> 3-(4-Hydroxyphenyl)pyruvate + L-Glutamate (R00734, EC 2.6.1.1, 2.6.1.9). Catalysed by aspartate aminotransferase: aspB (PSDVSF_18520); histidinol-phosphate aminotransferase: hisC (PSDVSF_19860); aspartate aminotransferase: PSDVSF_17240.
  Prephenate => 3-(4-Hydroxyphenyl)pyruvate. Prephenate + NAD+ <=> 3-(4-Hydroxyphenyl)pyruvate + CO2 + NADH + H+ (R01728, EC 1.3.1.12). Catalysed by prephenate dehydrogenase: PSDVSF_32800.
